IMP biosynthesis via de novo pathway in Camarhynchus parvulus

Class: Purine metabolism. Proteins placed by automatic annotation (unreviewed entries).

Sub-pathway: 5-amino-1-(5-phospho-D-ribosyl)imidazole from N(2)-formyl-N(1)-(5-phospho-D-ribosyl)glycinamide
Step 2 of 2: phosphoribosylformylglycinamidine cyclo-ligase (EC 6.3.3.1); phosphoribosylamine--glycine ligase (EC 6.3.4.13); phosphoribosylglycinamide formyltransferase 1 (EC 2.1.2.2). Genes: ENSCPVG00000000249.2 (A0A8C3M2Y6)
  2-formamido-N(1)-(5-O-phospho-beta-D-ribosyl)acetamidine + ATP = 5-amino-1-(5-phospho-beta-D-ribosyl)imidazole + ADP + phosphate + H(+) [RHEA:23032]
  5-phospho-beta-D-ribosylamine + glycine + ATP = N(1)-(5-phospho-beta-D-ribosyl)glycinamide + ADP + phosphate + H(+) [RHEA:17453]
  N(1)-(5-phospho-beta-D-ribosyl)glycinamide + (6R)-10-formyltetrahydrofolate = N(2)-formyl-N(1)-(5-phospho-beta-D-ribosyl)glycinamide + (6S)-5,6,7,8-tetrahydrofolate + H(+) [RHEA:15053]

Sub-pathway: 5-amino-1-(5-phospho-D-ribosyl)imidazole-4-carboxamide from 5-amino-1-(5-phospho-D-ribosyl)imidazole-4-carboxylate
Step 2 of 2: adenylosuccinate lyase (EC 4.3.2.2). Genes: ADSL (A0A8C3MUI6)
  (2S)-2-[5-amino-1-(5-phospho-beta-D-ribosyl)imidazole-4-carboxamido]succinate = 5-amino-1-(5-phospho-beta-D-ribosyl)imidazole-4-carboxamide + fumarate [RHEA:23920]
  N(6)-(1,2-dicarboxyethyl)-AMP = fumarate + AMP [RHEA:16853]

Sub-pathway: IMP from 5-formamido-1-(5-phospho-D-ribosyl)imidazole-4-carboxamide
Step 1 of 1: IMP cyclohydrolase (EC 3.5.4.10); phosphoribosylaminoimidazolecarboxamide formyltransferase (EC 2.1.2.3). Genes: ATIC (A0A8C3NFY2)
  IMP + H2O = 5-formamido-1-(5-phospho-D-ribosyl)imidazole-4-carboxamide [RHEA:18445]
  (6R)-10-formyltetrahydrofolate + 5-amino-1-(5-phospho-beta-D-ribosyl)imidazole-4-carboxamide = 5-formamido-1-(5-phospho-D-ribosyl)imidazole-4-carboxamide + (6S)-5,6,7,8-tetrahydrofolate [RHEA:22192]
  10-formyldihydrofolate + 5-amino-1-(5-phospho-beta-D-ribosyl)imidazole-4-carboxamide = 5-formamido-1-(5-phospho-D-ribosyl)imidazole-4-carboxamide + 7,8-dihydrofolate [RHEA:59144]

Sub-pathway: N(1)-(5-phospho-D-ribosyl)glycinamide from 5-phospho-alpha-D-ribose 1-diphosphate
Step 1 of 2: amidophosphoribosyltransferase (EC 2.4.2.14). Genes: PPAT (A0A8C3MNK1)
  5-phospho-beta-D-ribosylamine + L-glutamate + diphosphate = 5-phospho-alpha-D-ribose 1-diphosphate + L-glutamine + H2O [RHEA:14905]

Not placed at a step:
Other members. Genes: ENSCPVG00000000292.2 (A0A8C3M358), ENSCPVG00000005084.2 (A0A8C3MIF2)
